Sulfur metabolism - Nocardia otitidiscaviarum
KEGG pathway nod00920
Organism: Nocardia otitidiscaviarum (Prokaryotes > Bacteria > Actinomycetota > Nocardia)
Derived from the reference map by orthology, which does not show that the pathway is active here.
Class: Metabolism > Energy metabolism

Sulfur is an essential element for life and the metabolism of organic sulfur compounds plays an important role in the global sulfur cycle. Sulfur occurs in various oxidation states ranging from +6 in sulfate to -2 in sulfide (H2S). Sulfate reduction can occur in both an energy consuming assimilatory pathway and an energy producing dissimilatory pathway. The assimilatory pathway, which is found in a wide range of organisms, produces reduced sulfur compounds for the biosynthesis of S-containing amino acids and does not lead to direct excretion of sulfide. In the dissimilatory pathway, which is restricted to obligatory anaerobic bacterial and archaeal lineages, sulfate (or sulfur) is the terminal electron acceptor of the respiratory chain producing large quantities of inorganic sulfide. Both pathways start from the activation of sulfate by reaction with ATP to form adenylyl sulfate (APS). In the assimilatory pathway APS is converted to 3'-phosphoadenylyl sulfate (PAPS) and then reduced to sulfite, and sulfite is further reduced to sulfide by the assimilatory sulfite reductase. In the dissimilatory pathway APS is directly reduced to sulfite, and sulfite is further reduced to sulfide by the dissimilatory sulfite reductase. The capacity for oxidation of sulfur is quite widespread among bacteria and archaea, comprising phototrophs and chemolithoautotrophs. The SOX (sulfur-oxidation) system is a well-known sulfur oxidation pathway and is found in both photosynthetic and non-photosynthetic sulfur-oxidizing bacteria. Green sulfur bacteria and purple sulfur bacteria carry out anoxygenic photosynthesis with reduced sulfur compounds such as sulfide and elemental sulfur, as well as thiosulfate (in some species with the SOX system), as the electron donor for photoautotrophic growth. In some chemolithoautotrophic sulfur oxidizers (such as Thiobacillus denitrificans), it has been suggested that dissimilatory sulfur reduction enzymes operate in the reverse direction, forming a sulfur oxidation pathway from sulfite to APS and then to sulfate.

Assimilatory sulfate reduction, sulfate => H2S (module M00176, complete in this genome)
Step 1: Sulfate <=> Adenylyl sulfate. ATP + Sulfate <=> Diphosphate + Adenylyl sulfate (R00529, EC 2.7.7.4). Catalysed by bifunctional enzyme CysN/CysC: cysC (FOH10_08155); sulfate adenylyltransferase subunit 1: FOH10_05975; sulfate adenylyltransferase subunit 2: FOH10_05980, cysD (FOH10_08150).
Step 2: Adenylyl sulfate => 3'-Phosphoadenylyl sulfate. ATP + Adenylyl sulfate <=> ADP + 3'-Phosphoadenylyl sulfate (R00509, EC 2.7.1.25). Catalysed by bifunctional enzyme CysN/CysC: cysC.
Step 3: 3'-Phosphoadenylyl sulfate => Sulfite. Thioredoxin + 3'-Phosphoadenylyl sulfate <=> Thioredoxin disulfide + Sulfite + Adenosine 3',5'-bisphosphate (R02021, EC 1.8.4.8). Catalysed by phosphoadenosine phosphosulfate reductase: FOH10_05985.
Step 4: Sulfite <=> Hydrogen sulfide. Hydrogen sulfide + 3 NADP+ + 3 H2O <=> Sulfite + 3 NADPH + 3 H+ (R00858, EC 1.8.1.2). Catalysed by sulfite reductase (NADPH) flavoprotein alpha-component: FOH10_00240. Alternatively: Hydrogen sulfide + 6 Oxidized ferredoxin + 3 H2O <=> Sulfite + 6 Reduced ferredoxin + 6 H+ (R00859, EC 1.8.7.1). Catalysed by sulfite reductase (ferredoxin): FOH10_05990.

Further reactions
  O-Acetyl-L-serine + Hydrogen sulfide => L-Cysteine. O-Acetyl-L-serine + Hydrogen sulfide <=> L-Cysteine + Acetate (R00897, EC 2.5.1.47). Catalysed by cysteine synthase: FOH10_00125.
  3'-Phosphoadenylyl sulfate => Adenylyl sulfate. 3'-Phosphoadenylyl sulfate + H2O <=> Adenylyl sulfate + Orthophosphate (R00508, EC 3.1.3.7). Catalysed by bifunctional oligoribonuclease and PAP phosphatase NrnA: FOH10_20635.
  O-Succinyl-L-homoserine + Hydrogen sulfide => Succinate + L-Homocysteine. O-Succinyl-L-homoserine + Hydrogen sulfide <=> L-Homocysteine + Succinate (R01288, EC 2.5.1.48, 2.5.1.-). Catalysed by cystathionine gamma-synthase: FOH10_02330; O-succinylhomoserine sulfhydrylase: FOH10_33385.
  Thiosulfate => Sulfite. Thiosulfate + Cyanide ion <=> Sulfite + Thiocyanate (R01931, EC 2.8.1.1). Catalysed by thiosulfate/3-mercaptopyruvate sulfurtransferase: FOH10_25285, FOH10_28045, FOH10_25475.
  L-Homoserine => O-Succinyl-L-homoserine. Succinyl-CoA + L-Homoserine <=> CoA + O-Succinyl-L-homoserine (R01777, EC 2.3.1.46). Catalysed by homoserine O-acetyltransferase/O-succinyltransferase: FOH10_26010; homoserine O-succinyltransferase/O-acetyltransferase: FOH10_07490.
  Alkanesulfonate => Sulfite. Alkanesulfonate + Reduced FMN + Oxygen <=> Aldehyde + FMN + Sulfite + H2O (R07210, EC 1.14.14.5). Catalysed by alkanesulfonate monooxygenase: FOH10_23505, FOH10_30265.
  Methanesulfonic acid => Sulfite. Methanesulfonic acid + Reduced FMN + Oxygen <=> FMN + Sulfite + H2O + Formaldehyde (R10206, EC 1.14.14.34, 1.14.14.5). Catalysed by alkanesulfonate monooxygenase: FOH10_23505, FOH10_30265.

Other genes on the map
  FOH10_22360: sulfate ABC transporter substrate-binding protein [K23163]
  cysT (FOH10_22355): sulfate ABC transporter permease subunit CysT [K02046]
  cysW (FOH10_22350): sulfate ABC transporter permease subunit CysW [K02047]
  FOH10_22345: sulfate ABC transporter ATP-binding protein [K02045; EC 7.3.2.3]
  FOH10_30260: ABC transporter substrate-binding protein [K15553]
  FOH10_14080: ABC transporter substrate-binding protein [K15553]
  FOH10_30250: ABC transporter permease subunit [K15554]
  FOH10_14085: ABC transporter permease [K15554]
  FOH10_30255: ABC transporter ATP-binding protein [K15555; EC 7.6.2.14]
  FOH10_14090: ABC transporter ATP-binding protein [K15555; EC 7.6.2.14]

Modules complete in this genome
  Assimilatory sulfate reduction, sulfate => H2S (M00176)
